# Ascorbate and aldarate metabolism - Xylanimonas cellulosilytica
KEGG pathway xce00053
Organism: Xylanimonas cellulosilytica (Prokaryotes > Bacteria > Actinomycetota > Xylanimonas)
Genes are placed on KEGG's reference pathway by orthology. The organism may not use every step.
Class: Metabolism > Carbohydrate metabolism

[Reactions]
- UDP-glucose => UDP-glucuronate. UDP-glucose + H2O + 2 NAD+ <=> UDP-glucuronate + 2 NADH + 2 H+ (R00286, EC 1.1.1.22). Catalysed by UDPglucose 6-dehydrogenase: Xcel_2850.
- L-Ribulose 5-phosphate <=> D-Xylulose 5-phosphate (R05850, EC 5.1.3.4). Catalysed by L-ribulose-5-phosphate 4-epimerase: Xcel_0402.
- L-Galactose => L-Galactono-1,4-lactone. L-Galactose + NAD+ <=> L-Galactono-1,4-lactone + NADH + H+ (R07675, EC 1.1.1.122). Catalysed by D-threo-aldose 1-dehydrogenase: Xcel_2224.
